Organism: Bordetella genomosp. 9. Proteins placed by automatic annotation (unreviewed entries).

Sub-pathway: protein N(6)-(lipoyl)lysine from octanoyl-[acyl-carrier-protein]
Step 1 of 2: lipoyl(octanoyl) transferase (EC 2.3.1.181). Genes: lipB (CAL13_20060, A0A1W6Z4I8), lipB (CAL26_25950, A0A261R7E5)
  octanoyl-[ACP] + L-lysyl-[protein] = N(6)-octanoyl-L-lysyl-[protein] + holo-[ACP] + H(+) [RHEA:17665]
Step 2 of 2: lipoyl synthase (EC 2.8.1.8). Genes: lipA (CAL13_20050, A0A1W6Z670), lipA (CAL26_25940, A0A261RAA0)
  [[Fe-S] cluster scaffold protein carrying a second [4Fe-4S](2+) cluster] + N(6)-octanoyl-L-lysyl-[protein] + 2 oxidized [2Fe-2S]-[ferredoxin] + 2 S-adenosyl-L-methionine + 4 H(+) = [[Fe-S] cluster scaffold protein] + N(6)-[(R)-dihydrolipoyl]-L-lysyl-[protein] + 4 Fe(3+) + 2 hydrogen sulfide + 2 5'-deoxyadenosine + 2 L-methionine + 2 reduced [2Fe-2S]-[ferredoxin] [RHEA:16585]

Pathway: protein lipoylation via endogenous pathway (protein modification) in Bordetella genomosp. 9.
